Organism: Linum usitatissimum
Source: PlantRegMap
Method: promoter motif matches that lie in conserved elements or pass the FunTFBS conservation filter

Targets with a functional binding site (FunTFBS) (28):
Lus10002396.g, Lus10004252.g, Lus10004584.g, Lus10005157.g, Lus10005850.g, Lus10006590.g, Lus10008499.g, Lus10014423.g, Lus10015291.g, Lus10017551.g, Lus10018702.g, Lus10020409.g, Lus10022868.g, Lus10024958.g, Lus10025101.g, Lus10026956.g, Lus10027270.g, Lus10028285.g, Lus10028746.g, Lus10029219.g, Lus10029466.g, Lus10029606.g, Lus10032739.g, Lus10032951.g, Lus10034487.g,
Lus10034504.g, Lus10038977.g, Lus10041235.g

Regulon: Lus10010177.g targets
